A KEGG organism pathway
Organism: Sellimonas catena (Prokaryotes > Bacteria > Clostridia > Sellimonas)
Genes are placed on KEGG's reference pathway by orthology. The organism may not use every step.
Only part of this genome's gene assignments is listed here.

[Interactions and regulation (reference wiring, genes placed by orthology)]
- Orthophosphate is linked to ACI3DN_10815 [phoR] (relation type not given).

[Genes]
- glsA (ACI3DN_08395): glutaminase [K01425; EC 3.5.1.2]
- ACI3DN_00695: glutamine synthetase III [K01915; EC 6.3.1.2]
- dnaA (ACI3DN_05690): chromosomal replication initiator protein [K02313]
- dltA (ACI3DN_04915): D-alanine--poly(phosphoribitol) ligase subunit 1 [K03367; EC 6.1.1.13]
- dltD (ACI3DN_04930): D-alanine transfer protein [K03740]
- ACI3DN_10815: ATP-binding protein [K07636; EC 2.7.13.3]
- dltC (ACI3DN_04925): D-alanine--poly(phosphoribitol) ligase subunit 2 [K14188; EC 6.1.1.13]
- vanR (ACI3DN_01415): two-component system, OmpR family, response regulator VanR [K18349]
- vanR (ACI3DN_03530): two-component system, OmpR family, response regulator VanR [K18349]
- vanR (ACI3DN_06555): two-component system, OmpR family, response regulator VanR [K18349]

This pathway is Two-component system - Sellimonas catena.
KEGG pathway scaz02020
Class: Environmental Information Processing > Signal transduction
